Phosphatidylinositol phosphate biosynthesis in Mycobacterium gordonae

Class: Phospholipid metabolism. Proteins placed by automatic annotation (unreviewed entries).

Member. Genes: AWC08_21385 (A0A1X1WTU0)
  1,2-di-(9Z-octadecenoyl)-sn-glycero-3-cytidine-5'-diphosphate + 1D-myo-inositol 3-phosphate = 1,2-di-(9Z-octadecenoyl)-sn-glycero-3-phospho-(1D-myo-inositol-3-phosphate) + CMP + H(+) [RHEA:61216]
  a CDP-1,2-diacyl-sn-glycerol + 1D-myo-inositol 3-phosphate = a 1,2-diacyl-sn-glycero-3-phospho-(1D-myo-inositol-3-phosphate) + CMP + H(+) [RHEA:60504]
